Organism: Digitaria exilis
Source: MapMan bin assignment (PLAZA 5.0)

Factor (4):
Dexi2A01G0034340, Dexi2B01G0033050, Dexi9A01G0034450, Dexi9B01G0033200

Factor (3):
Dexi5A01G0029540, Dexi7A01G0021550, Dexi5B01G0029680

Kinase (1):
Dexi5A01G0034850

MapMan bin: Protein biosynthesis > ribosome biogenesis > small ribosomal subunit (SSU) > SSU processome > pre-40S ribosomal subunit nuclear export
Identifier: 17.1.3.2.2
Parent bin: Protein biosynthesis > ribosome biogenesis > small ribosomal subunit (SSU) > SSU processome
Child terms with annotated genes: Protein biosynthesis > ribosome biogenesis > small ribosomal subunit (SSU) > SSU processome > pre-40S ribosomal subunit nuclear export > export factor (Ltv1) (4); Protein biosynthesis > ribosome biogenesis > small ribosomal subunit (SSU) > SSU processome > pre-40S ribosomal subunit nuclear export > export factor (Dim2) (3); Protein biosynthesis > ribosome biogenesis > small ribosomal subunit (SSU) > SSU processome > pre-40S ribosomal subunit nuclear export > protein kinase (RIO2) (1)
